Alanine, aspartate and glutamate metabolism - Anaerotignum propionicum
KEGG pathway cpro00250
Organism: Anaerotignum propionicum (Prokaryotes > Bacteria > Clostridia > Anaerotignum)
Genes are placed on KEGG's reference pathway by orthology. The organism may not use every step.
Class: Metabolism > Amino acid metabolism

Reactions:
4-Aminobutanoate <=> Succinate semialdehyde. 4-Aminobutanoate + 2-Oxoglutarate <=> Succinate semialdehyde + L-Glutamate (R01648, EC 2.6.1.19). Catalysed by 4-aminobutyrate aminotransferase: davT (CPRO_15060).
L-Glutamate <=> Ammonia + 2-Oxoglutarate. L-Glutamate + NADP+ + H2O <=> 2-Oxoglutarate + Ammonia + NADPH + H+ (R00248, EC 1.4.1.13, 1.4.1.4). Catalysed by glutamate dehydrogenase (NADP+): gdh (CPRO_26170); glutamate synthase (NADPH) large chain: gltB_1 (CPRO_05850); glutamate synthase (NADPH) small chain: gltB_2 (CPRO_05860), gltD (CPRO_29130).
L-Glutamine + 2-Oxoglutarate => L-Glutamate. 2 L-Glutamate + NADP+ <=> L-Glutamine + 2-Oxoglutarate + NADPH + H+ (R00114, EC 1.4.1.13). Catalysed by glutamate synthase (NADPH) large chain: gltB_1; glutamate synthase (NADPH) small chain: gltB_2, gltD.
L-Glutamate => L-Glutamine. ATP + L-Glutamate + Ammonia <=> ADP + Orthophosphate + L-Glutamine (R00253, EC 6.3.1.2). Catalysed by glutamine synthetase: glnA_1 (CPRO_08270), glnA_2 (CPRO_09240).
L-Glutamine => Ammonia + L-Glutamate. L-Glutamine + H2O <=> L-Glutamate + Ammonia (R00256, EC 6.3.5.5). Catalysed by carbamoyl-phosphate synthase large subunit: carB_1 (CPRO_00280), carB_2 (CPRO_23570); carbamoyl-phosphate synthase small subunit: carA (CPRO_00290).
L-Glutamine => Carbamoyl phosphate. 2 ATP + L-Glutamine + HCO3- + H2O <=> 2 ADP + Orthophosphate + L-Glutamate + Carbamoyl phosphate (R00575, EC 6.3.5.5). Catalysed by carbamoyl-phosphate synthase large subunit: carB_1, carB_2; carbamoyl-phosphate synthase small subunit: carA.
2-Oxoglutaramate => 2-Oxoglutarate. 2-Oxoglutaramate + H2O <=> 2-Oxoglutarate + Ammonia (R00269, EC 3.5.1.3). Catalysed by omega-amidase: ramA (CPRO_00400).
L-Glutamine => D-Glucosamine 6-phosphate. L-Glutamine + D-Fructose 6-phosphate <=> L-Glutamate + D-Glucosamine 6-phosphate (R00768, EC 2.6.1.16). Catalysed by glutamine---fructose-6-phosphate transaminase (isomerizing): glmS (CPRO_03710).
L-Glutamine => 5-Phosphoribosylamine. 5-Phosphoribosylamine + Diphosphate + L-Glutamate <=> L-Glutamine + 5-Phospho-alpha-D-ribose 1-diphosphate + H2O (R01072, EC 2.4.2.14). Catalysed by amidophosphoribosyltransferase: purF (CPRO_23530).
2-Oxosuccinamate => Oxaloacetate. 2-Oxosuccinamate + H2O <=> Oxaloacetate + Ammonia (R00348, EC 3.5.1.3). Catalysed by omega-amidase: ramA.
L-Aspartate <=> Oxaloacetate. L-Aspartate + 2-Oxoglutarate <=> Oxaloacetate + L-Glutamate (R00355, EC 2.6.1.1). Catalysed by aspartate aminotransferase: CPRO_07280, CPRO_24940; aspartate aminotransferase: aspC_1 (CPRO_11880), aspC_2 (CPRO_15860).
L-Aspartate => Oxaloacetate. L-Aspartate + H2O + Oxygen <=> Oxaloacetate + Ammonia + Hydrogen peroxide (R00357, EC 1.4.3.16). Catalysed by L-aspartate oxidase: nadB (CPRO_08240).
L-Aspartate => L-Asparagine. ATP + L-Aspartate + Ammonia <=> AMP + Diphosphate + L-Asparagine (R00483, EC 6.3.1.1). Catalysed by aspartate--ammonia ligase: asnA (CPRO_07310).
L-Aspartate <=> L-Asparagine. ATP + L-Aspartate + L-Glutamine + H2O <=> AMP + Diphosphate + L-Asparagine + L-Glutamate (R00578, EC 6.3.5.4). Catalysed by asparagine synthase (glutamine-hydrolysing): asnB_1 (CPRO_02110), asnB_2 (CPRO_09230), asnO (CPRO_10620).
L-Aspartate => N6-(1,2-Dicarboxyethyl)-AMP. GTP + IMP + L-Aspartate <=> GDP + Orthophosphate + N6-(1,2-Dicarboxyethyl)-AMP (R01135, EC 6.3.4.4). Catalysed by adenylosuccinate synthase: purA (CPRO_20800).
N6-(1,2-Dicarboxyethyl)-AMP => Fumarate. N6-(1,2-Dicarboxyethyl)-AMP <=> Fumarate + AMP (R01083, EC 4.3.2.2). Catalysed by adenylosuccinate lyase: purB (CPRO_23490).
L-Aspartate => N-Carbamoyl-L-aspartate. Carbamoyl phosphate + L-Aspartate <=> Orthophosphate + N-Carbamoyl-L-aspartate (R01397, EC 2.1.3.2). Catalysed by aspartate carbamoyltransferase catalytic subunit: pyrB_1 (CPRO_22020), pyrB_2 (CPRO_23620); aspartate carbamoyltransferase regulatory subunit: pyrI (CPRO_23630).
L-Aspartate => N-(L-Arginino)succinate. ATP + L-Citrulline + L-Aspartate <=> AMP + Diphosphate + N-(L-Arginino)succinate (R01954, EC 6.3.4.5). Catalysed by argininosuccinate synthase: argG (CPRO_29380).
N-(L-Arginino)succinate => Fumarate. N-(L-Arginino)succinate <=> Fumarate + L-Arginine (R01086, EC 4.3.2.1). Catalysed by argininosuccinate lyase: argH1 (CPRO_29390).

Compounds on the reference map, across all species:
Ammonia; Pyruvate; L-Glutamate; 2-Oxoglutarate; Oxaloacetate; L-Alanine; Succinate; L-Aspartate; L-Glutamine; Fumarate; L-Asparagine; Citrate; Carbamoyl phosphate; Succinate semialdehyde; 4-Aminobutanoate; D-Glucosamine 6-phosphate; D-Aspartate; N-Carbamoyl-L-aspartate; 2-Oxoglutaramate; N-Acetyl-L-aspartate; 2-Oxosuccinamate; 5-Phosphoribosylamine; N-(L-Arginino)succinate; N6-(1,2-Dicarboxyethyl)-AMP; (S)-1-Pyrroline-5-carboxylate; N-Acetylaspartylglutamate; beta-Citryl-L-glutamate; N-Acetylaspartylglutamylglutamate

Related pathways:
Glycolysis / Gluconeogenesis; Citrate cycle (TCA cycle); Arginine biosynthesis; Purine metabolism; Pyrimidine metabolism; Glycine, serine and threonine metabolism; Monobactam biosynthesis; Lysine biosynthesis; Arginine and proline metabolism; Histidine metabolism; beta-Alanine metabolism; Cyanoamino acid metabolism; D-Amino acid metabolism; Glutathione metabolism; Amino sugar and nucleotide sugar metabolism; Pyruvate metabolism; Glyoxylate and dicarboxylate metabolism; Butanoate metabolism; C5-Branched dibasic acid metabolism; Nicotinate and nicotinamide metabolism; Pantothenate and CoA biosynthesis; Porphyrin metabolism; Nitrogen metabolism
